Vitamin B6 metabolism - Zea mays (maize)
KEGG pathway zma00750
Organism: Zea mays (maize) (Eukaryotes > Plants > Monocots > Grass family)
Projected from a reference pathway through KEGG orthologs, so not all of it need apply to this organism.
Class: Metabolism > Metabolism of cofactors and vitamins

[Reactions]
  2-Oxo-3-hydroxy-4-phosphobutanoate <=> O-Phospho-4-hydroxy-L-threonine. O-Phospho-4-hydroxy-L-threonine + 2-Oxoglutarate <=> 2-Oxo-3-hydroxy-4-phosphobutanoate + L-Glutamate (R05085, EC 2.6.1.52). Catalysed by phosphoserine aminotransferase: 100284817.
  Pyridoxine phosphate => Pyridoxal phosphate. Pyridoxine phosphate + Oxygen <=> Hydrogen peroxide + Pyridoxal phosphate (R00278, EC 1.4.3.5). Catalysed by pyridoxamine 5'-phosphate oxidase: 100277985; pyridoxal 5'-phosphate synthase / NAD(P)H-hydrate epimerase: 100381809.
  D-Ribose 5-phosphate + D-Glyceraldehyde 3-phosphate + L-Glutamine => Pyridoxal phosphate. D-Ribose 5-phosphate + D-Glyceraldehyde 3-phosphate + L-Glutamine <=> Pyridoxal phosphate + L-Glutamate + 3 H2O + Orthophosphate (R10089, EC 4.3.3.6). Catalysed by pyridoxal 5'-phosphate synthase pdxS subunit: 100272732, 100280630; pyridoxal 5'-phosphate synthase pdxT subunit: SMK2 (100280887).
  O-Phospho-4-hydroxy-L-threonine => 4-Hydroxy-L-threonine. O-Phospho-4-hydroxy-L-threonine + H2O <=> 4-Hydroxy-L-threonine + Orthophosphate (R05086, EC 4.2.3.1). Catalysed by threonine synthase: 100283397, 103630689, 103644763, 103646801.
  Pyridoxine <=> Pyridoxal. Pyridoxine + NADP+ <=> Pyridoxal + NADPH + H+ (R01708, EC 1.1.1.65). Catalysed by pyridoxine 4-dehydrogenase: 100193172.
  Pyridoxal => Pyridoxal phosphate. ATP + Pyridoxal <=> ADP + Pyridoxal phosphate (R00174, EC 2.7.1.35). Catalysed by pyridoxine kinase: 100283562.
  Pyridoxal phosphate => Pyridoxal. Pyridoxal phosphate + H2O <=> Pyridoxal + Orthophosphate (R00173, EC 3.1.3.74). Catalysed by pyridoxal phosphate phosphatase PHOSPHO2: 100281893, 100502503, 103636051.
  Pyridoxine <=> Pyridoxal. Pyridoxine + Oxygen <=> Pyridoxal + Hydrogen peroxide (R01711, EC 1.4.3.5). Catalysed by pyridoxamine 5'-phosphate oxidase: 100277985; pyridoxal 5'-phosphate synthase / NAD(P)H-hydrate epimerase: 100381809.
  Pyridoxine => Pyridoxine phosphate. ATP + Pyridoxine <=> ADP + Pyridoxine phosphate (R01909, EC 2.7.1.35). Catalysed by pyridoxine kinase: 100283562.
  Pyridoxine phosphate => Pyridoxine. Pyridoxine + Orthophosphate <=> Pyridoxine phosphate + H2O (R01911, EC 3.1.3.74). Catalysed by pyridoxal phosphate phosphatase PHOSPHO2: 100281893, 100502503, 103636051.
  Pyridoxamine phosphate => Pyridoxal phosphate. Pyridoxamine phosphate + H2O + Oxygen <=> Pyridoxal phosphate + Ammonia + Hydrogen peroxide (R00277, EC 1.4.3.5). Catalysed by pyridoxamine 5'-phosphate oxidase: 100277985; pyridoxal 5'-phosphate synthase / NAD(P)H-hydrate epimerase: 100381809.
  Pyridoxamine <=> Pyridoxal. Pyridoxamine + H2O + Oxygen <=> Pyridoxal + Ammonia + Hydrogen peroxide (R01710, EC 1.4.3.5). Catalysed by pyridoxamine 5'-phosphate oxidase: 100277985; pyridoxal 5'-phosphate synthase / NAD(P)H-hydrate epimerase: 100381809.
  Pyridoxamine => Pyridoxamine phosphate. ATP + Pyridoxamine <=> ADP + Pyridoxamine phosphate (R02493, EC 2.7.1.35). Catalysed by pyridoxine kinase: 100283562.
  Pyridoxamine phosphate => Pyridoxamine. Pyridoxamine + Orthophosphate <=> Pyridoxamine phosphate + H2O (R02494, EC 3.1.3.74). Catalysed by pyridoxal phosphate phosphatase PHOSPHO2: 100281893, 100502503, 103636051.

[Compounds on the reference map, across all species]
Pyridoxal phosphate; L-Glutamine; D-Ribose 5-phosphate; D-Glyceraldehyde 3-phosphate; Succinate semialdehyde; Pyridoxal; Glycolaldehyde; D-Erythrose 4-phosphate; Pyridoxine; Pyridoxamine; Pyridoxine phosphate; Pyridoxamine phosphate; 4-Pyridoxate; 4-Pyridoxolactone; 2-(Acetamidomethylene)succinate; 3-Hydroxy-2-methylpyridine-5-carboxylate; 4-Phospho-D-erythronate; 2-(Hydroxymethyl)-4-oxobutanoate; 3-Hydroxy-2-methylpyridine-4,5-dicarboxylate; 2-(Hydroxymethyl)-3-(acetamidomethylene)succinate; 3-Hydroxy-4-hydroxymethyl-2-methylpyridine-5-carboxylate; 2-Methyl-3-hydroxy-5-formylpyridine-4-carboxylate; Isopyridoxal; 5-Pyridoxolactone; 2-Oxo-3-hydroxy-4-phosphobutanoate; O-Phospho-4-hydroxy-L-threonine; 4-Hydroxy-L-threonine; 2-Amino-3-oxo-4-phosphonooxybutyrate; 3-Amino-2-oxopropyl phosphate

[Modules complete in this genome]
  Pyridoxal phosphate biosynthesis, R5P + glyceraldehyde-3P + glutamine => pyridoxal-P (M00916)

[Related pathways]
  Glycolysis / Gluconeogenesis; Pentose phosphate pathway; Glyoxylate and dicarboxylate metabolism; Butanoate metabolism; Thiamine metabolism

[References]
  Tazoe M et al. Biosynthesis of vitamin B(6) in rhizobium. J Biol Chem 275:11300-5 (2000) doi:10.1074/jbc.275.15.11300
  Yang Y et al. Involvement of the gapA- and epd (gapB)-encoded dehydrogenases in pyridoxal 5'-phosphate coenzyme biosynthesis in Escherichia coli K-12. J Bacteriol 180:4294-9 (1998) PMID:9696782
  Yeh JI et al. Multistate binding in pyridoxine 5'-phosphate synthase: 1.96 A crystal structure in complex with 1-deoxy-D-xylulose phosphate. Biochemistry 41:11649-57 (2002) doi:10.1021/bi026292t
  Laber B et al. Vitamin B6 biosynthesis: formation of pyridoxine 5'-phosphate from 4-(phosphohydroxy)-L-threonine and 1-deoxy-D-xylulose-5-phosphate by PdxA and PdxJ protein. FEBS Lett 449:45-8 (1999) doi:10.1016/S0014-5793(99)00393-2
  Tambasco-Studart M et al. Vitamin B6 biosynthesis in higher plants. Proc Natl Acad Sci U S A 102:13687-92 (2005) doi:10.1073/pnas.0506228102
  Nagase T et al. The mll6786 gene encodes a repressor protein controlling the degradation pathway for vitamin B6 in Mesorhizobium loti. FEMS Microbiol Lett 329:116-22 (2012) doi:10.1111/j.1574-6968.2012.02510.x
